Nitrogen metabolism in Desulfurobacterium indicum K6013
Subsystem of EMBL GEMs Desulfurobacterium indicum K6013, a genome-scale metabolic model of Desulfurobacterium indicum K6013. It holds 4 reactions and 2 genes.
The model file names no subsystems; reactions are grouped by the subsystem or pathway that their identifiers have in BiGG, VMH, KEGG or MetaCyc, so a group may be only a fragment of its pathway.

1. L-glutamate ferredoxin oxidoreductase, EC 1.4.7.1
   2-Oxoglutarate + L-Glutamine + 2 H+ + 2 Reduced ferredoxin -> 2 L-Glutamate + 2 Oxidized ferredoxin  (cytosol)
   Genes: WP_076712139.1

2. Carboxylic acid dissociation
   CO2 + H2O <-> Carbonic acid  (cytosol)
   Genes: WP_076713620.1

3. Nitrate reductase (Menaquinol-8) (periplasm), EC 1.7.99.4
   Menaquinol 8 [cytosol] + Nitrate [periplasm] -> Menaquinone 8 [cytosol] + H2O [periplasm] + Nitrite [periplasm]

4. Nitrite Reductase (Ubiquinole-8, periplasm)
   3 Ubiquinol-8 [cytosol] + 2 H+ [periplasm] + Nitrite [periplasm] -> 3 Ubiquinone-8 [cytosol] + 2 H2O [periplasm] + Ammonium [periplasm]

Genes: WP_076712139.1, WP_076713620.1